UDP-N-acetyl-alpha-D-glucosamine biosynthesis in Sulfuricaulis limicola

Class: Nucleotide-sugar biosynthesis. Proteins placed by automatic annotation (unreviewed entries).

Sub-pathway: UDP-N-acetyl-alpha-D-glucosamine from N-acetyl-alpha-D-glucosamine 1-phosphate
Step 1 of 1: UDP-N-acetylglucosamine diphosphorylase (EC 2.7.7.23); glucosamine-1-phosphate N-acetyltransferase (EC 2.3.1.157). Genes: glmU (SCL_2785, A0A1B4XJT1)
  N-acetyl-alpha-D-glucosamine 1-phosphate + UTP + H(+) = UDP-N-acetyl-alpha-D-glucosamine + diphosphate [RHEA:13509]
  alpha-D-glucosamine 1-phosphate + acetyl-CoA = N-acetyl-alpha-D-glucosamine 1-phosphate + CoA + H(+) [RHEA:13725]
